A KEGG organism pathway
Organism: Methylocystis iwaonis (Prokaryotes > Bacteria > Alphaproteobacteria > Methylocystis)
The steps and any description are KEGG's general ones. This genome's genes are matched to them by orthology.

Reaction sequence 1 (genes listed for only part of it)
Step 1: Pyruvate => (R)-2-Methylmalate. Reaction R07399. No gene is listed for this step.
Step 2: (R)-2-Methylmalate <=> 2-Methylmaleate. (R)-2-Methylmalate <=> 2-Methylmaleate + H2O (R03896, EC 4.2.1.35). Catalysed by 3-isopropylmalate/(R)-2-methylmalate dehydratase large subunit: leuC (SS37A_23020); 3-isopropylmalate/(R)-2-methylmalate dehydratase small subunit: leuD (SS37A_02550).
Step 3: 2-Methylmaleate <=> D-erythro-3-Methylmalate. 2-Methylmaleate + H2O <=> D-erythro-3-Methylmalate (R03898, EC 4.2.1.35). Catalysed by 3-isopropylmalate/(R)-2-methylmalate dehydratase large subunit: leuC; 3-isopropylmalate/(R)-2-methylmalate dehydratase small subunit: leuD.
Step 4: D-erythro-3-Methylmalate <=> 2-Oxobutanoate. 2-Oxobutanoate + CO2 + NADH + H+ <=> D-erythro-3-Methylmalate + NAD+ (R00994, EC 1.1.1.85). Catalysed by 3-isopropylmalate dehydrogenase: leuB2 (SS37A_32360).

Further reactions
- Pyruvate => (S)-2-Acetolactate. (S)-2-Acetolactate + CO2 <=> 2 Pyruvate (R00226, EC 2.2.1.6). Catalysed by acetolactate synthase I/II/III large subunit: SS37A_00960, ilvG (SS37A_13240); acetolactate synthase I/III small subunit: ilvH (SS37A_00950).
- Propanoyl-CoA + Glyoxylate <=> L-erythro-3-Methylmalyl-CoA (R00934, EC 4.1.3.24). Catalysed by malyl-CoA/(S)-citramalyl-CoA lyase: SS37A_01470, SS37A_07190.
- L-erythro-3-Methylmalyl-CoA <=> 2-Methylfumaryl-CoA. L-erythro-3-Methylmalyl-CoA <=> 2-Methylfumaryl-CoA + H2O (R05076, EC 4.2.1.148). Catalysed by 2-methylfumaryl-CoA hydratase: mch_2 (SS37A_18910).
- Itaconate <=> Itaconyl-CoA. ATP + Itaconate + CoA <=> ADP + Orthophosphate + Itaconyl-CoA (R02404, EC 6.2.1.5). Catalysed by succinyl-CoA synthetase alpha subunit: sucD (SS37A_32500); succinyl-CoA synthetase beta subunit: sucC_2 (SS37A_29350).
- (3S)-Citramalyl-CoA <=> Pyruvate. (3S)-Citramalyl-CoA <=> Acetyl-CoA + Pyruvate (R00237, EC 4.1.3.25). Catalysed by malyl-CoA/(S)-citramalyl-CoA lyase: SS37A_01470, SS37A_07190.

The pathway described above: C5-Branched dibasic acid metabolism - Methylocystis iwaonis
KEGG pathway miwa00660
Class: Metabolism > Carbohydrate metabolism
